Organism: Actinosynnema pretiosum. Proteins placed by automatic annotation (unreviewed entries).

Sub-pathway: CoA from (R)-pantothenate
Step 1 of 5: pantothenate kinase (EC 2.7.1.33). Genes: coaX (CNX65_01680, A0A290YZK1)
  (R)-pantothenate + ATP = (R)-4'-phosphopantothenate + ADP + H(+) [RHEA:16373]
Step 3 of 5: phosphopantothenoylcysteine decarboxylase (EC 4.1.1.36); phosphopantothenate--cysteine ligase (CTP) (EC 6.3.2.5). Genes: coaBC (CNX65_26065, A0A290ZBD5)
  N-[(R)-4-phosphopantothenoyl]-L-cysteine + H(+) = (R)-4'-phosphopantetheine + CO2 [RHEA:16793]
  (R)-4'-phosphopantothenate + L-cysteine + CTP = N-[(R)-4-phosphopantothenoyl]-L-cysteine + CMP + diphosphate + H(+) [RHEA:19397]
Step 4 of 5: pantetheine-phosphate adenylyltransferase (EC 2.7.7.3). Genes: coaD (CNX65_29310, A0A290ZCW7)
  (R)-4'-phosphopantetheine + ATP + H(+) = 3'-dephospho-CoA + diphosphate [RHEA:19801]
Step 5 of 5: dephospho-CoA kinase (EC 2.7.1.24). Genes: coaE (CNX65_27495, A0A290ZC63)
  3'-dephospho-CoA + ATP = ADP + CoA + H(+) [RHEA:18245]

Pathway: coenzyme A biosynthesis (cofactor biosynthesis) in Actinosynnema pretiosum.
